# Photosynthesis > calvin cycle > phosphopentose epimerase

Organism: Actinidia chinensis
Source: MapMan bin assignment (PLAZA 5.0)

Genes assigned to this bin (3):
- Actinidia04873
- Actinidia35008
- Actinidia37614

Identifier: 1.2.10
Parent bin: Photosynthesis > calvin cycle
